EMBL GEMs Paraburkholderia sprentiae WSM5005: Transport, Inner Membrane (part 2 of 2)
Organism: Paraburkholderia sprentiae WSM5005
201 reactions and 162 genes.
The model file names no subsystems; reactions are grouped by the subsystem or pathway that their identifiers have in BiGG, VMH, KEGG or MetaCyc, so a group may be only a fragment of its pathway.

- H+ [periplasm] + L-Lactate [periplasm] <=> H+ [cytosol] + L-Lactate [cytosol]. L-lactate reversible transport via proton symport (periplasm), encoded by WP_027198188.1.
- 2 H+ [periplasm] + D-Malate [periplasm] => 2 H+ [cytosol] + D-Malate [cytosol]. D-Malate transport via proton symport (2 H) (periplasm), encoded by WP_027199564.1.
- 2 H+ [periplasm] + L-Malate [periplasm] => 2 H+ [cytosol] + L-Malate [cytosol]. Malate transport via proton symport (2 H) (periplasm), encoded by WP_027199564.1.
- Methanol [periplasm] <=> Methanol [cytosol]. Methanol reversible transport via diffusion (periplasm), spontaneous (no gene).
- ATP [cytosol] + H2O [cytosol] + Methanesulfonate [periplasm] => ADP [cytosol] + H+ [cytosol] + Methanesulfonate [cytosol] + Phosphate [cytosol]. Methanesulfonate transport via ABC system (periplasm), encoded by (WP_027194927.1 and WP_027197509.1 and WP_027197510.1) or (WP_027195439.1 and WP_027197509.1 and WP_027197510.1) or (WP_027197509.1 and WP_027197510.1 and WP_034477460.1) or (WP_027197509.1 and WP_027198981.1 and WP_034477460.1).
- Nitrogen [periplasm] <=> Nitrogen [cytosol]. Nitrogen exchange, diffusion (periplasm), no gene assigned.
- Potassium [cytosol] + Ammonium [periplasm] => Ammonium [cytosol] + Potassium [periplasm]. Ammonium transport out via K+ antiport (periplasm), encoded by WP_027197370.1.
- ATP [cytosol] + H2O [cytosol] + Nitrate [periplasm] => ADP [cytosol] + H+ [cytosol] + Nitrate [cytosol] + Phosphate [cytosol]. Nitrate transport via ABC system (periplasm) (EC 3.6.3.26), encoded by WP_027193617.1 and WP_027196181.1.
- H+ [periplasm] + Nitrate [periplasm] => H+ [cytosol] + Nitrate [cytosol]. Nitrate transport in via proton symport (periplasm), encoded by WP_027196050.1.
- 2 H+ [periplasm] + Oxaloacetate [periplasm] => 2 H+ [cytosol] + Oxaloacetate [cytosol]. Oxaloacetate transport via proton symport 2 H  periplasm, encoded by WP_027193799.1 or WP_027199564.1.
- 2 H+ [periplasm] + Orotate [periplasm] => 2 H+ [cytosol] + Orotate [cytosol]. Orotate transport via proton symport (2 H) (periplasm), encoded by WP_027199564.1.
- Formate [cytosol] + Oxalate [periplasm] <=> Oxalate [cytosol] + Formate [periplasm]. Oxalate:Formate antiporter (periplasm), encoded by WP_027197658.1.
- ATP [cytosol] + H2O [cytosol] + 1,2-didodecanoyl-sn-glycerol 3-phosphate [cytosol] => ADP [cytosol] + H+ [cytosol] + Phosphate [cytosol] + 1,2-didodecanoyl-sn-glycerol 3-phosphate [periplasm]. Phosphatidate transport via ABC system (n-C12:0, periplasm), encoded by WP_027197132.1 or WP_027199689.1.
- ATP [cytosol] + H2O [cytosol] + 1,2-ditetradecanoyl-sn-glycerol 3-phosphate [cytosol] => ADP [cytosol] + H+ [cytosol] + Phosphate [cytosol] + 1,2-ditetradecanoyl-sn-glycerol 3-phosphate [periplasm]. Phosphatidate transport via ABC system (n-C14:0, periplasm), encoded by WP_027197132.1 or WP_027199689.1.
- ATP [cytosol] + H2O [cytosol] + 1,2-ditetradec-7-enoyl-sn-glycerol 3-phosphate [cytosol] => ADP [cytosol] + H+ [cytosol] + Phosphate [cytosol] + 1,2-ditetradec-7-enoyl-sn-glycerol 3-phosphate [periplasm]. Phosphatidate transport via ABC system (n-C14:1, periplasm), encoded by WP_027197132.1 or WP_027199689.1.
- ATP [cytosol] + H2O [cytosol] + 1,2-dihexadecanoyl-sn-glycerol 3-phosphate [cytosol] => ADP [cytosol] + H+ [cytosol] + Phosphate [cytosol] + 1,2-dihexadecanoyl-sn-glycerol 3-phosphate [periplasm]. Phosphatidate transport via ABC system (n-C16:0, periplasm), encoded by WP_027197132.1 or WP_027199689.1.
- ATP [cytosol] + H2O [cytosol] + 1,2-dihexadec-9-enoyl-sn-glycerol 3-phosphate [cytosol] => ADP [cytosol] + H+ [cytosol] + Phosphate [cytosol] + 1,2-dihexadec-9-enoyl-sn-glycerol 3-phosphate [periplasm]. Phosphatidate transport via ABC system (n-C16:1, periplasm), encoded by WP_027197132.1 or WP_027199689.1.
- ATP [cytosol] + H2O [cytosol] + 1,2-dioctadecanoyl-sn-glycerol 3-phosphate [cytosol] => ADP [cytosol] + H+ [cytosol] + Phosphate [cytosol] + 1,2-dioctadecanoyl-sn-glycerol 3-phosphate [periplasm]. Phosphatidate transport via ABC system (n-C18:0, periplasm), encoded by WP_027197132.1 or WP_027199689.1.
- ATP [cytosol] + H2O [cytosol] + 1,2-dioctadec-11-enoyl-sn-glycerol 3-phosphate [cytosol] => ADP [cytosol] + H+ [cytosol] + Phosphate [cytosol] + 1,2-dioctadec-11-enoyl-sn-glycerol 3-phosphate [periplasm]. Phosphatidate transport via ABC system (n-C18:1, periplasm), encoded by WP_027197132.1 or WP_027199689.1.
- H+ [periplasm] + Phenylacetaldehyde [periplasm] <=> H+ [cytosol] + Phenylacetaldehyde [cytosol]. Phenylacetaldehyde reversible transport via proton symport (periplasm), no gene assigned.
- Sodium [periplasm] + Phenylacetic acid [periplasm] <=> Sodium [cytosol] + Phenylacetic acid [cytosol]. Phenylacetic acid transport via sodium symport MSF, no gene assigned.
- ATP [cytosol] + H2O [cytosol] + Phosphatidylethanolamine (didodecanoyl, n-C12:0) [cytosol] => ADP [cytosol] + H+ [cytosol] + Phosphate [cytosol] + Phosphatidylethanolamine (didodecanoyl, n-C12:0) [periplasm]. Phosphatidylethanolamine transport via ABC system (n-C12:0, periplasm), encoded by WP_027197132.1 or WP_027199689.1 or WP_051374418.1.
- ATP [cytosol] + H2O [cytosol] + Phosphatidylethanolamine (ditetradecanoyl, n-C14:0) [cytosol] => ADP [cytosol] + H+ [cytosol] + Phosphate [cytosol] + Phosphatidylethanolamine (ditetradecanoyl, n-C14:0) [periplasm]. Phosphatidylethanolamine transport via ABC system (n-C14:0, periplasm), encoded by WP_027197132.1 or WP_027199689.1.
- ATP [cytosol] + H2O [cytosol] + Phosphatidylethanolamine (ditetradec-7-enoyl, n-C14:1) [cytosol] => ADP [cytosol] + H+ [cytosol] + Phosphate [cytosol] + Phosphatidylethanolamine (ditetradec-7-enoyl, n-C14:1) [periplasm]. Phosphatidylethanolamine transport via ABC system (n-C14:1, periplasm), encoded by WP_027197132.1 or WP_027199689.1.
- ATP [cytosol] + H2O [cytosol] + Phosphatidylethanolamine (dihexadecanoyl, n-C16:0) [cytosol] => ADP [cytosol] + H+ [cytosol] + Phosphate [cytosol] + Phosphatidylethanolamine (dihexadecanoyl, n-C16:0) [periplasm]. Phosphatidylethanolamine transport via ABC system (n-C16:0, periplasm), encoded by WP_027197132.1 or WP_027199689.1 or WP_051374418.1.
- ATP [cytosol] + H2O [cytosol] + Phosphatidylethanolamine (dihexadec-9enoyl, n-C16:1) [cytosol] => ADP [cytosol] + H+ [cytosol] + Phosphate [cytosol] + Phosphatidylethanolamine (dihexadec-9enoyl, n-C16:1) [periplasm]. Phosphatidylethanolamine transport via ABC system (n-C16:1, periplasm), encoded by WP_027197132.1 or WP_027199689.1 or WP_051374418.1.
- ATP [cytosol] + H2O [cytosol] + Phosphatidylethanolamine (dioctadecanoyl, n-C18:0) [cytosol] => ADP [cytosol] + H+ [cytosol] + Phosphate [cytosol] + Phosphatidylethanolamine (dioctadecanoyl, n-C18:0) [periplasm]. Phosphatidylethanolamine transport via ABC system (n-C18:0, periplasm), encoded by WP_027197132.1 or WP_027199689.1 or WP_051374418.1.
- ATP [cytosol] + H2O [cytosol] + Phosphatidylethanolamine (dioctadec-11-enoyl, n-C18:1) [cytosol] => ADP [cytosol] + H+ [cytosol] + Phosphate [cytosol] + Phosphatidylethanolamine (dioctadec-11-enoyl, n-C18:1) [periplasm]. Phosphatidylethanolamine transport via ABC system (n-C18:1, periplasm), encoded by WP_027197132.1 or WP_027199689.1 or WP_051374418.1.
- ATP [cytosol] + H2O [cytosol] + Phosphatidylglycerol (didodecanoyl, n-C12:0) [cytosol] => ADP [cytosol] + H+ [cytosol] + Phosphate [cytosol] + Phosphatidylglycerol (didodecanoyl, n-C12:0) [periplasm]. Phosphatidylglycerol transport via ABC system (n-C12:0, periplasm), encoded by WP_027197132.1 or WP_027199689.1.
- ATP [cytosol] + H2O [cytosol] + Phosphatidylglycerol (ditetradecanoyl, n-C14:0) [cytosol] => ADP [cytosol] + H+ [cytosol] + Phosphate [cytosol] + Phosphatidylglycerol (ditetradecanoyl, n-C14:0) [periplasm]. Phosphatidylglycerol transport via ABC system (n-C14:0, periplasm), encoded by WP_027197132.1 or WP_027199689.1.
- ATP [cytosol] + H2O [cytosol] + Phosphatidylglycerol (ditetradec-7-enoyl, n-C14:1) [cytosol] => ADP [cytosol] + H+ [cytosol] + Phosphate [cytosol] + Phosphatidylglycerol (ditetradec-7-enoyl, n-C14:1) [periplasm]. Phosphatidylglycerol transport via ABC system (n-C14:1, periplasm), encoded by WP_027197132.1 or WP_027199689.1.
- ATP [cytosol] + H2O [cytosol] + Phosphatidylglycerol (dihexadecanoyl, n-C16:0) [cytosol] => ADP [cytosol] + H+ [cytosol] + Phosphate [cytosol] + Phosphatidylglycerol (dihexadecanoyl, n-C16:0) [periplasm]. Phosphatidylglycerol transport via ABC system (n-C16:0, periplasm), encoded by WP_027197132.1 or WP_027199689.1.
- ATP [cytosol] + H2O [cytosol] + Phosphatidylglycerol (dihexadec-9-enoyl, n-C16:1) [cytosol] => ADP [cytosol] + H+ [cytosol] + Phosphate [cytosol] + Phosphatidylglycerol (dihexadec-9-enoyl, n-C16:1) [periplasm]. Phosphatidylglycerol transport via ABC system (n-C16:1, periplasm), encoded by WP_027197132.1 or WP_027199689.1.
- ATP [cytosol] + H2O [cytosol] + Phosphatidylglycerol (dioctadecanoyl, n-C18:0) [cytosol] => ADP [cytosol] + H+ [cytosol] + Phosphate [cytosol] + Phosphatidylglycerol (dioctadecanoyl, n-C18:0) [periplasm]. Phosphatidylglycerol transport via ABC system (n-C18:0, periplasm), encoded by WP_027197132.1 or WP_027199689.1.
- ATP [cytosol] + H2O [cytosol] + Phosphatidylglycerol (dioctadec-11-enoyl, n-C18:1) [cytosol] => ADP [cytosol] + H+ [cytosol] + Phosphate [cytosol] + Phosphatidylglycerol (dioctadec-11-enoyl, n-C18:1) [periplasm]. Phosphatidylglycerol transport via ABC system (n-C18:1, periplasm), encoded by WP_027197132.1 or WP_027199689.1.
- ATP [cytosol] + H2O [cytosol] + Phosphatidylglycerophosphate (didodecanoyl, n-C12:0) [cytosol] => ADP [cytosol] + H+ [cytosol] + Phosphate [cytosol] + Phosphatidylglycerophosphate (didodecanoyl, n-C12:0) [periplasm]. Phosphatidylglycerophosphate transport via ABC system (n-C12:0, periplasm), encoded by WP_027197132.1 or WP_027199689.1 or WP_051374418.1.
- ATP [cytosol] + H2O [cytosol] + Phosphatidylglycerophosphate (ditetradecanoyl, n-C14:0) [cytosol] => ADP [cytosol] + H+ [cytosol] + Phosphate [cytosol] + Phosphatidylglycerophosphate (ditetradecanoyl, n-C14:0) [periplasm]. Phosphatidylglycerophosphate transport via ABC system (n-C14:0, periplasm), encoded by WP_027197132.1 or WP_027199689.1.
- ATP [cytosol] + H2O [cytosol] + Phosphatidylglycerophosphate (ditetradec-7-enoyl, n-C14:1) [cytosol] => ADP [cytosol] + H+ [cytosol] + Phosphate [cytosol] + Phosphatidylglycerophosphate (ditetradec-7-enoyl, n-C14:1) [periplasm]. Phosphatidylglycerophosphate transport via ABC system (n-C14:1, periplasm), encoded by WP_027197132.1 or WP_027199689.1.
- ATP [cytosol] + H2O [cytosol] + Phosphatidylglycerophosphate (dihexadecanoyl, n-C16:0) [cytosol] => ADP [cytosol] + H+ [cytosol] + Phosphate [cytosol] + Phosphatidylglycerophosphate (dihexadecanoyl, n-C16:0) [periplasm]. Phosphatidylglycerophosphate transport via ABC system (n-C16:0, periplasm), encoded by WP_027197132.1 or WP_027199689.1 or WP_051374418.1.
- ATP [cytosol] + H2O [cytosol] + Phosphatidylglycerophosphate (dihexadec-9-enoyl, n-C16:1) [cytosol] => ADP [cytosol] + H+ [cytosol] + Phosphate [cytosol] + Phosphatidylglycerophosphate (dihexadec-9-enoyl, n-C16:1) [periplasm]. Phosphatidylglycerophosphate transport via ABC system (n-C16:1, periplasm), encoded by WP_027197132.1 or WP_027199689.1 or WP_051374418.1.
- ATP [cytosol] + H2O [cytosol] + Phosphatidylglycerophosphate (dioctadecanoyl, n-C18:0) [cytosol] => ADP [cytosol] + H+ [cytosol] + Phosphate [cytosol] + Phosphatidylglycerophosphate (dioctadecanoyl, n-C18:0) [periplasm]. Phosphatidylglycerophosphate transport via ABC system (n-C18:0, periplasm), encoded by WP_027197132.1 or WP_027199689.1 or WP_051374418.1.
- ATP [cytosol] + H2O [cytosol] + Phosphatidylglycerophosphate (dioctadec-11-enoyl, n-C18:1) [cytosol] => ADP [cytosol] + H+ [cytosol] + Phosphate [cytosol] + Phosphatidylglycerophosphate (dioctadec-11-enoyl, n-C18:1) [periplasm]. Phosphatidylglycerophosphate transport via ABC system (n-C18:1, periplasm), encoded by WP_027197132.1 or WP_027199689.1 or WP_051374418.1.
- H+ [periplasm] + L-Phenylalanine [periplasm] <=> H+ [cytosol] + L-Phenylalanine [cytosol]. L-phenylalanine reversible transport via proton symport (periplasm), encoded by WP_027196818.1.
- H+ [periplasm] + Propionate (n-C3:0) [periplasm] => H+ [cytosol] + Propionate (n-C3:0) [cytosol]. H+/Propionate symporter (periplasm), encoded by WP_027197279.1.
- Sodium [periplasm] + Propionate (n-C3:0) [periplasm] => Sodium [cytosol] + Propionate (n-C3:0) [cytosol]. Na+/Propionate symporter (periplasm), encoded by WP_027197279.1.
- H+ [periplasm] + 1-Propanol [periplasm] => H+ [cytosol] + 1-Propanol [cytosol]. Propanol transport in via proton symport (periplasm), no gene assigned.
- ATP [cytosol] + H2O [cytosol] + L-Proline [periplasm] => ADP [cytosol] + H+ [cytosol] + Phosphate [cytosol] + L-Proline [cytosol]. L-proline transport via ABC system (periplasm), encoded by (WP_051374298.1 and WP_063828906.1 and WP_082194551.1) or (WP_063828906.1 and WP_082194550.1 and WP_082194551.1).
- H+ [periplasm] + L-Proline [periplasm] <=> H+ [cytosol] + L-Proline [cytosol]. L-proline reversible transport via proton symport (periplasm), encoded by WP_027195918.1 or WP_027198147.1.
- ATP [cytosol] + H2O [cytosol] + L-Prolinylglycine [periplasm] => ADP [cytosol] + H+ [cytosol] + Phosphate [cytosol] + L-Prolinylglycine [cytosol]. L-Prolinylglycine (Pro-Gly) transport via ABC system (periplasm), encoded by (WP_027198039.1 and WP_027199150.1 and WP_027199151.1 and WP_027199152.1 and WP_027199154.1) or (WP_027199150.1 and WP_027199151.1 and WP_027199152.1 and WP_027199153.1 and WP_027199154.1).
- Sodium [periplasm] + L-Proline [periplasm] => Sodium [cytosol] + L-Proline [cytosol]. Na+/Proline-L symporter (periplasm), encoded by WP_027195223.1.
- ATP [cytosol] + H2O [cytosol] + Putrescine [periplasm] => ADP [cytosol] + H+ [cytosol] + Phosphate [cytosol] + Putrescine [cytosol]. Putrescine transport via ABC system (periplasm) (EC 3.6.3.31), encoded by WP_027197164.1 or (WP_027196018.1 and WP_027197940.1 and WP_027197941.1 and WP_082194694.1) or (WP_027197161.1 and WP_027197163.1 and WP_027197164.1 and WP_051374377.1) or (WP_027197940.1 and WP_027197941.1 and WP_027197943.1 and WP_082194694.1).
- Sodium [periplasm] + Pyruvate [periplasm] => Sodium [cytosol] + Pyruvate [cytosol]. Pyruvate transport via sodium symport, encoded by WP_027197279.1.
- Quinate [periplasm] <=> Quinate [cytosol]. Quinate transport (periplasm), no gene assigned.
- ATP [cytosol] + H2O [cytosol] + D-Ribose [periplasm] => ADP [cytosol] + H+ [cytosol] + Phosphate [cytosol] + D-Ribose [cytosol]. D-ribose transport via ABC system (periplasm) (EC 3.6.3.17), encoded by WP_027198704.1 or (WP_027193926.1 and WP_027193927.1 and WP_034477014.1) or (WP_027196059.1 and WP_027198704.1 and WP_082194473.1) or (WP_027193925.1 and WP_027193926.1 and WP_027193927.1 and WP_034477014.1) or (WP_027193925.1 and WP_027193926.1 and WP_027198261.1 and WP_034477014.1).
- ATP [cytosol] + H2O [cytosol] + Salmochelin-S4 [cytosol] => ADP [cytosol] + H+ [cytosol] + Phosphate [cytosol] + Salmochelin-S4 [periplasm]. Salmochelin S4 transport via ABC system periplasm, encoded by WP_027198636.1.
- H+ [periplasm] + Shikimate [periplasm] => H+ [cytosol] + Shikimate [cytosol]. Shikimate transport in via proton symport (periplasm), encoded by WP_027195555.1 or WP_034477107.1.
- ATP [cytosol] + H2O [cytosol] + Sulfite [periplasm] => ADP [cytosol] + H+ [cytosol] + Phosphate [cytosol] + Sulfite [cytosol]. Sulfite transport via ABC system (periplasm), encoded by WP_027197529.1 and WP_027197530.1 and WP_027197531.1 and WP_027197532.1.
- ATP [cytosol] + H2O [cytosol] + Spermidine [periplasm] => ADP [cytosol] + H+ [cytosol] + Phosphate [cytosol] + Spermidine [cytosol]. Spermidine transport via ABC system (periplasm) (EC 3.6.3.31), encoded by WP_027197161.1 and WP_027197163.1 and WP_027197164.1 and WP_051374377.1.
- 2 H+ [periplasm] + Succinate [periplasm] => 2 H+ [cytosol] + Succinate [cytosol]. Succinate transport via proton symport (2 H) (periplasm), encoded by WP_027199564.1.
- ATP [cytosol] + H2O [cytosol] + Sulfoacetate [periplasm] => ADP [cytosol] + H+ [cytosol] + Phosphate [cytosol] + Sulfoacetate [cytosol]. Sulfoacetate transport via ABC system (periplasm), encoded by (WP_027194927.1 and WP_027197509.1 and WP_027197510.1) or (WP_027197509.1 and WP_027197510.1 and WP_034477460.1) or (WP_027197509.1 and WP_027198981.1 and WP_034477460.1).
- Trans 4 Hydroxycinnamate [periplasm] <=> Trans 4 Hydroxycinnamate [cytosol]. T4HCINNM transport via diffusion  periplasm, no gene assigned.
- ATP [cytosol] + H2O [cytosol] + Taurine [periplasm] => ADP [cytosol] + H+ [cytosol] + Phosphate [cytosol] + Taurine [cytosol]. Taurine transport via ABC system (periplasm) (EC 3.6.3.36), encoded by WP_027195439.1 and WP_027197509.1 and WP_027197510.1.
- Toluene [periplasm] <=> Toluene [cytosol]. Toluene transport via diffusion, no gene assigned.
- H+ [periplasm] + L-Tyrosine [periplasm] <=> H+ [cytosol] + L-Tyrosine [cytosol]. L-tyrosine reversible transport via proton symport (periplasm), encoded by WP_027196818.1.
- H+ [periplasm] + 4-Hydroxybenzoate [periplasm] <=> 4-Hydroxybenzoate [cytosol] + H+ [cytosol]. UHBZ1t LPAREN pp RPAREN, encoded by WP_027194975.1.
- H+ [periplasm] + Uracil [periplasm] => H+ [cytosol] + Uracil [cytosol]. Uracil transport in via proton symport (periplasm), encoded by WP_027199485.1.
- ATP [cytosol] + H2O [cytosol] + L-Valine [periplasm] => ADP [cytosol] + H+ [cytosol] + Phosphate [cytosol] + L-Valine [cytosol]. L-valine transport via ABC system (periplasm), encoded by (WP_027194270.1 and WP_027194271.1 and WP_027194272.1 and WP_027196249.1) or (WP_027194271.1 and WP_027194272.1 and WP_027196249.1 and WP_027198611.1) or (WP_027194271.1 and WP_027194272.1 and WP_027198611.1 and WP_027199253.1) or (WP_027194269.1 and WP_027195797.1 and WP_027198610.1 and WP_027198611.1 and WP_071336548.1) or (WP_027194271.1 and WP_027198610.1 and WP_027198611.1 and WP_027199444.1 and WP_034479750.1) or (WP_027195795.1 and WP_027198609.1 and WP_027199273.1 and WP_027199274.1 and WP_034479750.1).
- ATP [cytosol] + H2O [cytosol] + D-Xylose [periplasm] => ADP [cytosol] + H+ [cytosol] + Phosphate [cytosol] + D-Xylose [cytosol]. D-xylose transport via ABC system (periplasm), encoded by WP_027195270.1 and WP_027195271.1 and WP_027195272.1.
- H+ [periplasm] + D-Xylose [periplasm] => H+ [cytosol] + D-Xylose [cytosol]. D-xylose transport in via proton symport (periplasm), encoded by WP_027198995.1.
- ATP [cytosol] + H2O [cytosol] + L-Arabinose [periplasm] => ADP [cytosol] + L-Arabinose [cytosol] + H+ [cytosol] + Phosphate [cytosol]. L-arabinose transport via ABC system (periplasm) (EC 3.6.3.17), encoded by WP_027198866.1 and WP_027198867.1 and WP_027198868.1.
- L-Arabinose [cytosol] + H+ [periplasm] => H+ [cytosol] + L-Arabinose [periplasm]. L-arabinose transport via proton antiport (periplasm), encoded by WP_027196796.1.
- ATP [cytosol] + H2O [cytosol] + L-Arginine [periplasm] => ADP [cytosol] + L-Arginine [cytosol] + H+ [cytosol] + Phosphate [cytosol]. L-arginine transport via ABC system (periplasm) (EC 3.6.3.21), encoded by (WP_018421907.1 and WP_027193904.1) or (WP_018419774.1 and WP_027197050.1 and WP_027197051.1) or (WP_018419774.1 and WP_027193724.1 and WP_027194059.1 and WP_027197051.1) or (WP_018419774.1 and WP_027193724.1 and WP_027194755.1 and WP_027197051.1) or (WP_018419774.1 and WP_027194059.1 and WP_027197050.1 and WP_027197051.1) or (WP_018419774.1 and WP_027194755.1 and WP_027197050.1 and WP_027197342.1).
- Ornithine [cytosol] + L-Arginine [periplasm] <=> L-Arginine [cytosol] + Ornithine [periplasm]. Arginine/ornithine antiporter (periplasm), encoded by WP_027194645.1.
- L-Arginine [cytosol] + H+ [periplasm] => H+ [cytosol] + L-Arginine [periplasm]. L-arginine transport out via proton antiport (cytoplasm to periplasm), encoded by WP_027197305.1.
- ATP [cytosol] + H2O [cytosol] + Ornithine [periplasm] => ADP [cytosol] + H+ [cytosol] + Ornithine [cytosol] + Phosphate [cytosol]. Ornithine transport via ABC system (periplasm) (EC 3.6.3.21), encoded by (WP_018419774.1 and WP_027197050.1 and WP_027197051.1) or (WP_018419774.1 and WP_027193724.1 and WP_027194059.1 and WP_027197051.1) or (WP_018419774.1 and WP_027193724.1 and WP_027194755.1 and WP_027197051.1) or (WP_018419774.1 and WP_027194059.1 and WP_027197050.1 and WP_027197051.1) or (WP_018419774.1 and WP_027194755.1 and WP_027197050.1 and WP_027197342.1).
- H+ [periplasm] + Arsenate [periplasm] <=> Arsenate [cytosol] + H+ [cytosol]. Arsenate reversible transport via symport (periplasm), encoded by WP_027197550.1.
- Arsenate [cytosol] + Sodium [periplasm] => Sodium [cytosol] + Arsenate [periplasm]. Arsenate transporter via sodium antiport (periplasm), encoded by WP_027194497.1.
- D-Carnitine [periplasm] + H+ [periplasm] <=> D-Carnitine [cytosol] + H+ [cytosol]. D-carnitine outward transport (H+ antiport), encoded by WP_027195918.1 or WP_027198147.1.
- D-Carnitine [cytosol] + L-Carnitine [periplasm] => L-Carnitine [cytosol] + D-Carnitine [periplasm]. L-carnitine/D-carnitine antiporter (periplasm), no gene assigned.
- ATP [cytosol] + H2O [cytosol] + L-Cysteine [periplasm] => ADP [cytosol] + L-Cysteine [cytosol] + H+ [cytosol] + Phosphate [cytosol]. L-cysteine uptake via ABC system (periplasm) (EC 3.6.3.21), encoded by WP_027194405.1 and WP_027197491.1 and WP_027197492.1.
- L-Cysteine [cytosol] => L-Cysteine [periplasm]. L-cysteine export via facilitated transport, encoded by WP_027195806.1 or WP_027198684.1.
- ATP [cytosol] + H2O [cytosol] + D Arabinose [periplasm] => ADP [cytosol] + H+ [cytosol] + Phosphate [cytosol] + D Arabinose [cytosol]. D-arabinose transport via ABC system (periplasm), encoded by (WP_027194215.1 and WP_027198866.1 and WP_027198868.1) or (WP_027198866.1 and WP_027198867.1 and WP_027198868.1).
- H+ [periplasm] + D Arabinose [cytosol] => H+ [cytosol] + D Arabinose [periplasm]. D-arabinose transport via proton antiport (periplasm), encoded by WP_027196796.1 or WP_027197904.1.
- ATP [cytosol] + Reduced glutathione [cytosol] + H2O [cytosol] => ADP [cytosol] + H+ [cytosol] + Phosphate [cytosol] + Reduced glutathione [periplasm]. Glutathione export via ABC system (cytoplasm to periplasm), no gene assigned.
- ATP [cytosol] + H2O [cytosol] + Reduced glutathione [periplasm] => ADP [cytosol] + Reduced glutathione [cytosol] + H+ [cytosol] + Phosphate [cytosol]. Reduced glutathione via ABC system (periplasm), encoded by WP_027198594.1 and WP_027198595.1 and WP_027198597.1 and WP_034479645.1.
- H+ [cytosol] + Indole [cytosol] => H+ [periplasm] + Indole [periplasm]. Indole transport via proton symport, irreversible (periplasm), encoded by WP_027198726.1 or (WP_027198725.1 and WP_027198726.1).
- H+ [periplasm] + Indole [periplasm] <=> H+ [cytosol] + Indole [cytosol]. Indole transport via proton symport, reversible (periplasm), no gene assigned.
- Lactose [cytosol] + H+ [periplasm] => H+ [cytosol] + Lactose [periplasm]. Lactose transport via proton aniport (periplasm), encoded by WP_027196364.1 or WP_027196796.1.
- H+ [periplasm] + Lactose [periplasm] <=> H+ [cytosol] + Lactose [cytosol]. Lactose transport via proton symport (periplasm), no gene assigned.
- ATP [cytosol] + H2O [cytosol] + L-Lysine [periplasm] => ADP [cytosol] + H+ [cytosol] + L-Lysine [cytosol] + Phosphate [cytosol]. L-lysine transport via ABC system (periplasm) (EC 3.6.3.21), encoded by (WP_018421907.1 and WP_027193904.1) or (WP_018419774.1 and WP_027197050.1 and WP_027197051.1) or (WP_018419774.1 and WP_027193724.1 and WP_027194059.1 and WP_027197051.1) or (WP_018419774.1 and WP_027193724.1 and WP_027194755.1 and WP_027197051.1) or (WP_018419774.1 and WP_027194059.1 and WP_027197050.1 and WP_027197051.1) or (WP_018419774.1 and WP_027194755.1 and WP_027197050.1 and WP_027197342.1).
- L-Lysine [cytosol] + H+ [periplasm] => H+ [cytosol] + L-Lysine [periplasm]. L-lysine transport out via proton antiport (cytoplasm to periplasm), encoded by WP_027197305.1 or WP_027199638.1.
- ATP [cytosol] + H2O [cytosol] + L-Threonine [periplasm] => ADP [cytosol] + H+ [cytosol] + Phosphate [cytosol] + L-Threonine [cytosol]. L-threonine transport via ABC system (periplasm), encoded by (WP_027194270.1 and WP_027194271.1 and WP_027194272.1 and WP_027196249.1) or (WP_027194271.1 and WP_027194272.1 and WP_027196249.1 and WP_027198611.1) or (WP_027194271.1 and WP_027194272.1 and WP_027198611.1 and WP_027199253.1) or (WP_027194271.1 and WP_027198610.1 and WP_027198611.1 and WP_027199444.1 and WP_034479750.1).
- L-Threonine [cytosol] + H+ [periplasm] => H+ [cytosol] + L-Threonine [periplasm]. L-threonine efflux transport via proton antiport (periplasm), encoded by WP_027193799.1 or WP_027195286.1.